A KEGG organism pathway
Organism: Sphingomonas piscis (Prokaryotes > Bacteria > Alphaproteobacteria > Sphingomonas)
Projected from a reference pathway through KEGG orthologs, so not all of it need apply to this organism.

[Reactions]
D-Glucose 1-phosphate => dTDP-glucose. dTTP + D-Glucose 1-phosphate <=> Diphosphate + dTDP-glucose (R02328, EC 2.7.7.24). Catalysed by glucose-1-phosphate thymidylyltransferase: rfbA (G7077_03155).
dTDP-glucose => dTDP-4-oxo-6-deoxy-D-glucose. dTDP-glucose <=> dTDP-4-oxo-6-deoxy-D-glucose + H2O (R06513, EC 4.2.1.46). Catalysed by dTDP-glucose 4,6-dehydratase: rfbB (G7077_03140).

The pathway described above: Acarbose and validamycin biosynthesis - Sphingomonas piscis
KEGG pathway spii00525
Class: Metabolism > Biosynthesis of other secondary metabolites
